Entner-Doudoroff pathway in Oceanibacterium hippocampi

Class: Carbohydrate metabolism. Proteins placed by automatic annotation (unreviewed entries).

Member: phosphogluconate dehydratase (EC 4.2.1.12). Genes: edd (OCH7691_03810, A0A1Y5TW35)
  6-phospho-D-gluconate = 2-dehydro-3-deoxy-6-phospho-D-gluconate + H2O [RHEA:17277]
